Nexmif
Organism: Mus musculus (translated from human by orthology)
Evidence: text mining, prediction, high-throughput screens or automatic expansion of pathway diagrams; not curated as such by hand
Identifier: Q5DTT1
Protein name: Neurite extension and migration factor

Text-mined or predicted regulation:
Transcription factors without a cited paper, each regulates transcription of Nexmif: Ctcf, E2f4, Foxa1, Sox2, Tfap2c [PAZAR, DoRothEA confidence D]